MapMan bin: Protein biosynthesis > ribosome biogenesis > large ribosomal subunit (LSU) > LSU processome > 60S ribosomal subunit cytoplasmic maturation > maturation factor (Sdo1)
Species: Arabidopsis thaliana
Database: MapMan bin assignment (PLAZA 5.0)
Identifier: 17.1.2.2.3.5
Parent bin: Protein biosynthesis > ribosome biogenesis > large ribosomal subunit (LSU) > LSU processome > 60S ribosomal subunit cytoplasmic maturation

Genes assigned to this bin (1):
- AT1G43860 (sequence-specific DNA binding transcription factor)
